Chromatin organisation > post-translational histone modification > histone deacetylation > HD1 histone deacetylase family > class-I histone deacetylase activities > histone deacetylase (HDA8)
Musa acuminata, MapMan bin assignment (PLAZA 5.0)

Identifier: 12.3.2.1.1.3
Parent bin: Chromatin organisation > post-translational histone modification > histone deacetylation > HD1 histone deacetylase family > class-I histone deacetylase activities

Genes assigned to this bin (9):
Ma02_g08420, Ma01_g07960, Ma06_g18700, Ma02_g21440, Ma08_g32240, Ma05_g06080, Ma03_g16280, Ma06_g20820, Ma08_g04140
